Protein biosynthesis > ribosome biogenesis > small ribosomal subunit (SSU) > SSU proteome
Oryza sativa Japonica Group, MapMan bin assignment (MapMan store resource 541)

Identifier: 17.1.3.1
Parent bin: Protein biosynthesis > ribosome biogenesis > small ribosomal subunit (SSU)
Child terms with annotated genes: Protein biosynthesis > ribosome biogenesis > small ribosomal subunit (SSU) > SSU proteome > component eS1 (3); Protein biosynthesis > ribosome biogenesis > small ribosomal subunit (SSU) > SSU proteome > component eS8 (1); Protein biosynthesis > ribosome biogenesis > small ribosomal subunit (SSU) > SSU proteome > component uS8 (3); Protein biosynthesis > ribosome biogenesis > small ribosomal subunit (SSU) > SSU proteome > component uS9 (2); Protein biosynthesis > ribosome biogenesis > small ribosomal subunit (SSU) > SSU proteome > component eS10 (3); Protein biosynthesis > ribosome biogenesis > small ribosomal subunit (SSU) > SSU proteome > component uS10 (3); Protein biosynthesis > ribosome biogenesis > small ribosomal subunit (SSU) > SSU proteome > component uS11 (2); Protein biosynthesis > ribosome biogenesis > small ribosomal subunit (SSU) > SSU proteome > component eS12 (2); Protein biosynthesis > ribosome biogenesis > small ribosomal subunit (SSU) > SSU proteome > component uS12 (3); Protein biosynthesis > ribosome biogenesis > small ribosomal subunit (SSU) > SSU proteome > component uS13 (3); Protein biosynthesis > ribosome biogenesis > small ribosomal subunit (SSU) > SSU proteome > component uS14 (3); Protein biosynthesis > ribosome biogenesis > small ribosomal subunit (SSU) > SSU proteome > component uS2 (3); Protein biosynthesis > ribosome biogenesis > small ribosomal subunit (SSU) > SSU proteome > component uS15 (3); Protein biosynthesis > ribosome biogenesis > small ribosomal subunit (SSU) > SSU proteome > component uS17 (3); Protein biosynthesis > ribosome biogenesis > small ribosomal subunit (SSU) > SSU proteome > component eS17 (2); Protein biosynthesis > ribosome biogenesis > small ribosomal subunit (SSU) > SSU proteome > component uS19 (2); Protein biosynthesis > ribosome biogenesis > small ribosomal subunit (SSU) > SSU proteome > component eS19 (1); Protein biosynthesis > ribosome biogenesis > small ribosomal subunit (SSU) > SSU proteome > component eS21 (1); Protein biosynthesis > ribosome biogenesis > small ribosomal subunit (SSU) > SSU proteome > component eS24 (3); Protein biosynthesis > ribosome biogenesis > small ribosomal subunit (SSU) > SSU proteome > component eS25 (3); Protein biosynthesis > ribosome biogenesis > small ribosomal subunit (SSU) > SSU proteome > component eS26 (2); Protein biosynthesis > ribosome biogenesis > small ribosomal subunit (SSU) > SSU proteome > component eS27 (3); Protein biosynthesis > ribosome biogenesis > small ribosomal subunit (SSU) > SSU proteome > component uS3 (2); Protein biosynthesis > ribosome biogenesis > small ribosomal subunit (SSU) > SSU proteome > component eS28 (1); Protein biosynthesis > ribosome biogenesis > small ribosomal subunit (SSU) > SSU proteome > component eS30 (2); Protein biosynthesis > ribosome biogenesis > small ribosomal subunit (SSU) > SSU proteome > component eS31 (3); Protein biosynthesis > ribosome biogenesis > small ribosomal subunit (SSU) > SSU proteome > component RACK1 (2); Protein biosynthesis > ribosome biogenesis > small ribosomal subunit (SSU) > SSU proteome > component eS4 (3); Protein biosynthesis > ribosome biogenesis > small ribosomal subunit (SSU) > SSU proteome > component uS4 (3); Protein biosynthesis > ribosome biogenesis > small ribosomal subunit (SSU) > SSU proteome > component uS5 (2); Protein biosynthesis > ribosome biogenesis > small ribosomal subunit (SSU) > SSU proteome > component eS6 (2); Protein biosynthesis > ribosome biogenesis > small ribosomal subunit (SSU) > SSU proteome > component uS7 (2); Protein biosynthesis > ribosome biogenesis > small ribosomal subunit (SSU) > SSU proteome > component eS7 (4)

Protein biosynthesis > ribosome biogenesis > small ribosomal subunit (SSU) > SSU proteome > component eS1 (3):
- LOC4331966 (40S ribosomal protein S3a-like)
- LOC4352048 (small ribosomal subunit protein eS1-like)
- LOC4329042 (small ribosomal subunit protein eS1-like)

Protein biosynthesis > ribosome biogenesis > small ribosomal subunit (SSU) > SSU proteome > component eS8 (1):
LOC4335547

Protein biosynthesis > ribosome biogenesis > small ribosomal subunit (SSU) > SSU proteome > component uS8 (3):
LOC4328914, LOC4329361, LOC4342697

Protein biosynthesis > ribosome biogenesis > small ribosomal subunit (SSU) > SSU proteome > component uS9 (2):
LOC4349653, LOC4351374

Protein biosynthesis > ribosome biogenesis > small ribosomal subunit (SSU) > SSU proteome > component eS10 (3):
- LOC4324553 (small ribosomal subunit protein eS10z-like)
- LOC4329619 (40S ribosomal protein S10-1-like)
- LOC4335865 (40S ribosomal protein S10-1-like)

Protein biosynthesis > ribosome biogenesis > small ribosomal subunit (SSU) > SSU proteome > component uS10 (3):
LOC4340027 LOC4348185 LOC4332257

Protein biosynthesis > ribosome biogenesis > small ribosomal subunit (SSU) > SSU proteome > component uS11 (2):
LOC4328392, LOC4329563

Protein biosynthesis > ribosome biogenesis > small ribosomal subunit (SSU) > SSU proteome > component eS12 (2):
LOC4342771, LOC4342408

Protein biosynthesis > ribosome biogenesis > small ribosomal subunit (SSU) > SSU proteome > component uS12 (3):
- LOC4334580 (40S ribosomal protein S23)
- LOC_Os01g61814
- LOC_Os10g20990

Protein biosynthesis > ribosome biogenesis > small ribosomal subunit (SSU) > SSU proteome > component uS13 (3):
LOC107275870 LOC4334407 LOC4342526

Protein biosynthesis > ribosome biogenesis > small ribosomal subunit (SSU) > SSU proteome > component uS14 (3):
LOC4352308, LOC9267266, LOC4350976

Protein biosynthesis > ribosome biogenesis > small ribosomal subunit (SSU) > SSU proteome > component uS2 (3):
- LOC4343909 (40S ribosomal protein Sa-2)
- LOC9272225 (40S ribosomal protein SA)
- LOC_Os03g28410

Protein biosynthesis > ribosome biogenesis > small ribosomal subunit (SSU) > SSU proteome > component uS15 (3):
LOC4344524, LOC4343679, LOC4344523

Protein biosynthesis > ribosome biogenesis > small ribosomal subunit (SSU) > SSU proteome > component uS17 (3):
LOC4336317, LOC4336976, LOC4344935

Protein biosynthesis > ribosome biogenesis > small ribosomal subunit (SSU) > SSU proteome > component eS17 (2):
- LOC4331346 (small ribosomal subunit protein eS17x)
- LOC4348608 (small ribosomal subunit protein eS17x)

Protein biosynthesis > ribosome biogenesis > small ribosomal subunit (SSU) > SSU proteome > component uS19 (2):
LOC_Os07g08660, LOC4334438

Protein biosynthesis > ribosome biogenesis > small ribosomal subunit (SSU) > SSU proteome > component eS19 (1):
LOC4333148

Protein biosynthesis > ribosome biogenesis > small ribosomal subunit (SSU) > SSU proteome > component eS21 (1):
- LOC4333672 (small ribosomal subunit protein eS21-like)

Protein biosynthesis > ribosome biogenesis > small ribosomal subunit (SSU) > SSU proteome > component eS24 (3):
LOC4341282, LOC4324671, LOC4328797

Protein biosynthesis > ribosome biogenesis > small ribosomal subunit (SSU) > SSU proteome > component eS25 (3):
- LOC4346314 (small ribosomal subunit protein eS25y)
- LOC4347899 (40S ribosomal protein S25-2)
- LOC4349810 (small ribosomal subunit protein eS25)

Protein biosynthesis > ribosome biogenesis > small ribosomal subunit (SSU) > SSU proteome > component eS26 (2):
- LOC4327570 (40S ribosomal protein S26-like)
- LOC4339104 (small ribosomal subunit protein eS26-like)

Protein biosynthesis > ribosome biogenesis > small ribosomal subunit (SSU) > SSU proteome > component eS27 (3):
- LOC107277301 (small ribosomal subunit protein eS27)
- LOC4329362 (small ribosomal subunit protein eS27)
- LOC4335531 (40S ribosomal protein S27)

Protein biosynthesis > ribosome biogenesis > small ribosomal subunit (SSU) > SSU proteome > component uS3 (2):
LOC4333308, LOC4343869

Protein biosynthesis > ribosome biogenesis > small ribosomal subunit (SSU) > SSU proteome > component eS28 (1):
LOC4348607

Protein biosynthesis > ribosome biogenesis > small ribosomal subunit (SSU) > SSU proteome > component eS30 (2):
LOC4340273 LOC9272265

Protein biosynthesis > ribosome biogenesis > small ribosomal subunit (SSU) > SSU proteome > component eS31 (3):
LOC4337883, LOC4326977, LOC107277614

Protein biosynthesis > ribosome biogenesis > small ribosomal subunit (SSU) > SSU proteome > component RACK1 (2):
LOC4339539 LOC4324115

Protein biosynthesis > ribosome biogenesis > small ribosomal subunit (SSU) > SSU proteome > component eS4 (3):
- LOC4326022 (small ribosomal subunit protein eS4-like)
- LOC4328016 (40S ribosomal protein S4-like)
- LOC4338571 (small ribosomal subunit protein eS4-like)

Protein biosynthesis > ribosome biogenesis > small ribosomal subunit (SSU) > SSU proteome > component uS4 (3):
LOC4331662, LOC_Os03g26229, LOC4350869

Protein biosynthesis > ribosome biogenesis > small ribosomal subunit (SSU) > SSU proteome > component uS5 (2):
- LOC4342695 (small ribosomal subunit protein uS5x)
- LOC4334512 (small ribosomal subunit protein uS5x)

Protein biosynthesis > ribosome biogenesis > small ribosomal subunit (SSU) > SSU proteome > component eS6 (2):
LOC4343945 LOC4333016

Protein biosynthesis > ribosome biogenesis > small ribosomal subunit (SSU) > SSU proteome > component uS7 (2):
- LOC4326457 (small ribosomal subunit protein uS7)
- LOC4350516 (small ribosomal subunit protein uS7)

Protein biosynthesis > ribosome biogenesis > small ribosomal subunit (SSU) > SSU proteome > component eS7 (4):
- LOC4332545 (small ribosomal subunit protein eS7-like)
- LOC4332546 (small ribosomal subunit protein eS7-like)
- LOC4338485 (40S ribosomal protein S7-like)
- LOC_Os02g21900
